Organism: Eragrostis tef

Inferred computationally, by protein orthology, from the curated rice pathway; names of forms and residue numbers follow that pathway's proteins.

Steps (the source gives no order):

Step 1: RBOH generate superoxide from oxygen in plastid
Reaction: NADPH [plastid stroma] + 2 O2 [plastid] => H+ [plastid stroma] + NADP+ [plastid stroma] + 2 O2.- [chloroplast]
Catalyst: RBOH / NADPH oxidase [chloroplast thylakoid membrane], superoxide-generating NAD(P)H oxidase activity (EC 1.6.3)
Where:
  O2.- = superoxide
  RBOH / NADPH oxidase = any of RBOHE, RBOHF
Leads on, in another pathway, to: Superoxide dismutase plastid

Step 2: RBOHs generate superoxide from oxygen during respiration in the mitochondria
Reaction: NADPH + 2 O2 => H+ + NADP+ + 2 O2.-
Location: mitochondrial matrix
Catalyst: RBOH / NADPH oxidases [mitochondrion], superoxide-generating NAD(P)H oxidase activity (EC 1.6.3)
Where:
  RBOH / NADPH oxidases = any of Homologues of RBOHA, Homologues of RBOHC, Homologues of RBOHG
  Homologues of RBOHA = any of Et_3B_029294, Et_3A_024914
  Homologues of RBOHC = any of Et_9B_066039, Et_9A_062524
  Homologues of RBOHG = any of Et_2B_020338, Et_2A_016232
Leads on, in another pathway, to: Superoxide dismutase mt

Step 3: RBOHs generate superoxide from oxygen in plasma membrane
Reaction: O2 + NADPH => NADP+ + H+ + O2.-
Location: cytosol
Catalyst: Homologues of RBOHH [plasma membrane], superoxide-generating NAD(P)H oxidase activity (EC 1.6.3)
Where:
  Homologues of RBOHH = any of Et_10B_003796, Et_10A_001722
Leads on, in another pathway, to: Superoxide dismutase cytosol

Step 4: Phosphorylation of RBOHH
Reaction: ATP [cytosol] + Homologues of RBOHH [plasma membrane] => ADP [cytosol] + Homologues of phospho-RBOHH [plasma membrane]
Catalyst: CPK 5/13 [cytosol], obsolete calcium-dependent protein kinase activity
Where:
  Homologues of phospho-RBOHH = any of phospho-Et_10B_003796, phospho-Et_10A_001722
  phospho-Et_10B_003796: with phosphorylated residue
  phospho-Et_10A_001722: with phosphorylated residue
  CPK 5/13 = any of CPK13, CPK5

Step 5: peroxidase (ROS generating) activity in extracellular matrix
Reaction: 2 H2O + 2 phenoxyl radical of a phenolic donor => H2O2 + 2 phenolic donor
Location: extracellular region
Where:
  phenoxyl radical of a phenolic donor = phenolic radical donor
Leads on, in another pathway, to: peroxidase (oxidase) activity in extracellular matrix

Step 6: Expression of peroxidases
Outputs: Homologues of OsPRX12
Location: extracellular region
Activated by: EGT2TF complex [nucleoplasm]
Where:
  Homologues of OsPRX12 = any of Et_3B_028120, Et_3A_023668
  EGT2TF complex = complex of 8 Homologues of OsEGT2
  Homologues of OsEGT2 = any of Et_10B_003834, Et_10A_001771

Members (12): Et_10A_001722, Et_10A_001771, Et_10B_003796, Et_10B_003834, Et_2A_016232, Et_2B_020338, Et_3A_023668, Et_3A_024914, Et_3B_028120, Et_3B_029294, Et_9A_062524, Et_9B_066039
Oryza sativa Japonica Group genes: CPK13, CPK5, RBOHE, RBOHF

Pathway: Generation of superoxide radicals
Plant Reactome R-ETE-9607185

Part of: Reactive oxygen species (ROS) homeostasis